Organism: Corynebacterium lizhenjunii. Proteins placed by automatic annotation (unreviewed entries).

Sub-pathway: acetyl-CoA from acetate
Step 1 of 2: acetate kinase (EC 2.7.2.1). Genes: ackA (G7Y31_10580, A0A7T0KEP9)
  acetate + ATP = acetyl phosphate + ADP [RHEA:11352]

Pathway: acetyl-CoA biosynthesis (metabolic intermediate biosynthesis) in Corynebacterium lizhenjunii.
